A KEGG organism pathway
Organism: Metallosphaera sedula DSM 5348 (Prokaryotes > Archaea > Thermoproteota > Metallosphaera)
The steps and any description are KEGG's general ones. This genome's genes are matched to them by orthology.

Genes:
  Msed_0080: ribosomal biogenesis protein, containing Brix domain [K14561]
  Msed_1722: rRNA biogenesis protein Nop56/Nop58 [K14564]
  Msed_1801: Nucleolar RNA-binding protein Nop10p [K11130]
  Msed_0747: Suppressor Mra1 [K14568; EC 2.1.1.260]
  Msed_0099: Ribonuclease P, Rpp29 [K03538; EC 3.1.26.5]
  Msed_0073: ribonuclease P protein subunit Rpp14 [K03537; EC 3.1.26.5]
  Msed_0072: hypothetical protein [K03539; EC 3.1.26.5]
  Msed_1975: small GTP-binding protein [K06943]
  Msed_0660: Nmd3 [K07562]
  Msed_1628: translation initiation factor 6 (aeIF-6) [K03264]
  Msed_0075: Shwachman-Bodian-Diamond syndrome protein [K14574]
  Msed_2172: nucleotide kinase-like protein [K18532; EC 2.7.4.3]
  Msed_0654: Non-specific serine/threonine protein kinase [K07178; EC 2.7.11.1]
  Msed_0233: protein of unknown function RIO1 [K07179; EC 2.7.11.1]

This pathway is Ribosome biogenesis in eukaryotes - Metallosphaera sedula DSM 5348.
KEGG pathway mse03008
Class: Genetic Information Processing > Translation
